Organism: Ceratocystis platani. Proteins placed by automatic annotation (unreviewed entries).

Sub-pathway: dimethylallyl diphosphate from isopentenyl diphosphate
Step 1 of 1: isopentenyl-diphosphate Delta-isomerase (EC 5.3.3.2). Genes: idi1 (CFO_g5425, A0A0F8D7X7)
  isopentenyl diphosphate = dimethylallyl diphosphate [RHEA:23284]

Pathway: dimethylallyl diphosphate biosynthesis (isoprenoid biosynthesis) in Ceratocystis platani.
